L-methionine biosynthesis via salvage pathway in Pseudomonas simiae

Class: Amino-acid biosynthesis. Proteins placed by automatic annotation (unreviewed entries).

Sub-pathway: L-methionine from S-methyl-5-thio-alpha-D-ribose 1-phosphate
Step 1 of 6: S-methyl-5-thioribose-1-phosphate isomerase (EC 5.3.1.23). Genes: mtnA (PS417_08110, A0A1N7U1C5)
  5-(methylsulfanyl)-alpha-D-ribose 1-phosphate = 5-(methylsulfanyl)-D-ribulose 1-phosphate [RHEA:19989]
  5-deoxy-alpha-D-ribose 1-phosphate = 5-deoxy-D-ribulose 1-phosphate [RHEA:61296]
Step 5 of 6: acireductone dioxygenase (Ni(2+)-requiring) (EC 1.13.11.53); acireductone dioxygenase (Fe(2+)-requiring) (EC 1.13.11.54). Genes: mtnD (PS417_19305, U1UY40)
  1,2-dihydroxy-5-(methylsulfanyl)pent-1-en-3-one + O2 = 3-(methylsulfanyl)propanoate + CO + formate + 2 H(+) [RHEA:14161]
  1,2-dihydroxy-5-(methylsulfanyl)pent-1-en-3-one + O2 = 4-methylsulfanyl-2-oxobutanoate + formate + 2 H(+) [RHEA:24504]
